Glutamine biosynthesis in Yersinia pestis CO92

Genome GCF_000009065.1 (Gammaproteobacteria); 6 of 6 orthologous groups present.

- GdhA, Glutamate dehydrogenase (COG0334; EC 1.4.1.2;EC 1.4.1.4): YPO_RS20970 (WP_002209529.1, 447 aa)
  L-glutamate + NAD(+) + H2O = 2-oxoglutarate + NH4(+) + NADH + H(+); L-glutamate + NADP(+) + H2O = 2-oxoglutarate + NH4(+) + NADPH + H(+)
- GlnA, Glutamine synthetase (COG0174; EC 6.3.1.2): YPO_RS01155 (WP_002213150.1, 469 aa)
  L-glutamate + NH4(+) + ATP = L-glutamine + ADP + phosphate + H(+)
- GltB1, Glutamate synthase domain 1 (COG0067; EC 1.4.1.13): YPO_RS18750 (WP_002229651.1, 1488 aa)
  2 L-glutamate + NADP(+) = L-glutamine + 2-oxoglutarate + NADPH + H(+)
- GltB2, Glutamate synthase domain 2 (COG0069; EC 1.4.1.13): YPO_RS18750 (WP_002229651.1, 1488 aa)
  2 L-glutamate + NADP(+) = L-glutamine + 2-oxoglutarate + NADPH + H(+)
- GltB3, Glutamate synthase domain 3 (COG0070; EC 1.4.1.13): YPO_RS18750 (WP_002229651.1, 1488 aa)
  2 L-glutamate + NADP(+) = L-glutamine + 2-oxoglutarate + NADPH + H(+)
- GltD, NADPH-dependent glutamate synthase small chain (COG0493; EC 1.4.1.13): YPO_RS02710 (WP_010981380.1, 671 aa), YPO_RS03935 (WP_002210401.1, 673 aa), YPO_RS18755 (WP_002210138.1, 472 aa)
  2 L-glutamate + NADP(+) = L-glutamine + 2-oxoglutarate + NADPH + H(+)
